Translation factors in Sellimonas intestinalis VE303-03

Genome GCF_023008365.1 (Clostridia); 11 of 21 orthologous groups present.

- TufA, Translation elongation factor EF-Tu, a GTPase (COG0050): K5I26_RS04795 (WP_024733721.1, 397 aa)
- Pth, Peptidyl-tRNA hydrolase (COG0193; EC 3.1.1.29): K5I26_RS09285 (WP_024732969.1, 189 aa)
- PrfA, Protein chain release factor RF1 (COG0216): K5I26_RS09485 (WP_024732933.1, 357 aa)
- Efp, Translation elongation factor P (EF-P)/translation initiation factor 5A (eIF-5A) (COG0231): K5I26_RS10585 (WP_024732744.1, 185 aa)
- Tsf, Translation elongation factor EF-Ts (COG0264): K5I26_RS10670 (WP_024732731.1, 306 aa)
- InfC, Translation initiation factor IF-3 (COG0290): K5I26_RS10235 (WP_024732805.1, 164 aa)
- FusA, Translation elongation factor EF-G, a GTPase (COG0480): K5I26_RS04790 (WP_024733722.1, 705 aa), K5I26_RS06020 (WP_247210976.1, 906 aa), K5I26_RS07980 (WP_102743419.1, 639 aa), K5I26_RS13635 (WP_024732220.1, 691 aa)
- InfB, Translation initiation factor IF-2, a GTPase (COG0532): K5I26_RS13495 (WP_100051578.1, 883 aa)
- PrfB, Protein chain release factor PrfB (COG1186): K5I26_RS07765 (WP_117493680.1, 369 aa)
- SelB, Selenocysteine-specific translation elongation factor SelB (COG3276): K5I26_RS00435 (WP_024731837.1, 638 aa)
- PrfC, Peptide chain release factor RF-3 (COG4108): K5I26_RS13410 (WP_024732258.1, 530 aa)
Not found in this genome: SUI1 (COG0023), InfA (COG0361), SUI2 (COG1093), GCD2 (COG1184), eRF1 (COG1503), GCD7 (COG1601), TIF6 (COG1976), EFB1 (COG2092), TEF1 (COG5256), GCD11 (COG5257)
